# Biosynthesis of siderophore group nonribosomal peptides - Bacillus subtilis subsp. subtilis 168
KEGG pathway bsu01053
Organism: Bacillus subtilis subsp. subtilis 168 (Prokaryotes > Bacteria > Bacilli > Bacillus)
Class: Metabolism > Metabolism of terpenoids and polyketides

## Reactions
* Chorismate <=> Isochorismate (R01717, EC 5.4.4.2). Catalysed by isochorismate synthase: dhbC (BSU31990); menaquinone-specific isochorismate synthase: menF (BSU30830).
* Isochorismate => (2S,3S)-2,3-Dihydro-2,3-dihydroxybenzoate. Isochorismate + H2O <=> (2S,3S)-2,3-Dihydro-2,3-dihydroxybenzoate + Pyruvate (R03037, EC 3.3.2.1). Catalysed by bifunctional isochorismate lyase / aryl carrier protein: dhbB (BSU31970).
* (2S,3S)-2,3-Dihydro-2,3-dihydroxybenzoate => 2,3-Dihydroxybenzoate. (2S,3S)-2,3-Dihydro-2,3-dihydroxybenzoate + NAD+ <=> 2,3-Dihydroxybenzoate + NADH + H+ (R01505, EC 1.3.1.28). Catalysed by 2,3-dihydro-2,3-dihydroxybenzoate dehydrogenase: dhbA (BSU32000).
* 2,3-Dihydroxybenzoate => Enterochelin. 6 ATP + 3 2,3-Dihydroxybenzoate + 3 L-Serine <=> Enterochelin + 6 AMP + 6 Diphosphate (R07644, EC 6.3.2.14). Catalysed by bifunctional isochorismate lyase / aryl carrier protein: dhbB; 2,3-dihydroxybenzoate---[aryl-carrier protein] ligase: dhbE (BSU31980).

## Other genes on the map
* dhbF (BSU31960): dimodular nonribosomal peptide synthase [K04780; EC 6.2.1.66]

## Compounds on the reference map, across all species
2,3-Dihydroxybenzoate; Chorismate; Salicylate; Isochorismate; (2S,3S)-2,3-Dihydro-2,3-dihydroxybenzoate; Enterochelin; Vibriobactin; Pyochelin; Yersiniabactin; Mycobactin S; Corynebactin; Myxochelin A; Myxochelin B

## Related pathways
* Phenylalanine, tyrosine and tryptophan biosynthesis

## References
* Crosa JH and Walsh CT. Genetics and assembly line enzymology of siderophore biosynthesis in bacteria. Microbiol Mol Biol Rev 66:223-49 (2002) doi:10.1128/MMBR.66.2.223-249.2002
* Gehring AM et al. Iron acquisition in plague: modular logic in enzymatic biogenesis of yersiniabactin by Yersinia pestis. Chem Biol 5:573-86 (1998) PMID:9818149
* Silakowski B et al. The myxochelin iron transport regulon of the myxobacterium Stigmatella aurantiaca Sg a15. Eur J Biochem 267:6476-85 (2000) doi:10.1046/j.1432-1327.2000.01740.x
* Keating TA et al. Vibriobactin biosynthesis in Vibrio cholerae: VibH is an amide synthase homologous to nonribosomal peptide synthetase condensation domains. Biochemistry 39:15513-21 (2000) doi:10.1021/bi001651a
* Hantash FM and Earhart CF. Membrane association of the Escherichia coli enterobactin synthase proteins EntB/G, EntE, and EntF. J Bacteriol 182:1768-73 (2000) doi:10.1128/JB.182.6.1768-1773.2000
